Purine biosynthesis in Novibacillus thermophilus SG-1

Genome GCF_002005165.1 (Bacilli); 12 of 20 orthologous groups present.

- PurF, Glutamine phosphoribosylpyrophosphate amidotransferase (COG0034; EC 2.4.2.14): B0W44_RS01910 (WP_077718533.1, 470 aa)
  5-phospho-beta-D-ribosylamine + L-glutamate + diphosphate = 5-phospho-alpha-D-ribose 1-diphosphate + L-glutamine + H2O
- PurD, Phosphoribosylamine-glycine ligase (COG0151; EC 6.3.4.13): B0W44_RS01930 (WP_077718535.1, 425 aa)
  5-phospho-beta-D-ribosylamine + glycine + ATP = N(1)-(5-phospho-beta-D-ribosyl)glycinamide + ADP + phosphate + H(+)
- PurN, Folate-dependent phosphoribosylglycinamide formyltransferase (COG0299; EC 2.1.2.2): B0W44_RS01920 (WP_077718534.1, 200 aa)
  N(1)-(5-phospho-beta-D-ribosyl)glycinamide + (6R)-10-formyltetrahydrofolate = N(2)-formyl-N(1)-(5-phospho-beta-D-ribosyl)glycinamide + (6S)-5,6,7,8-tetrahydrofolate + H(+)
- PurU, Formyltetrahydrofolate hydrolase (COG0788; EC 3.5.1.10): B0W44_RS01270 (WP_077718436.1, 299 aa)
  (6R)-10-formyltetrahydrofolate + H2O = (6S)-5,6,7,8-tetrahydrofolate + formate + H(+)
- PurL1, Phosphoribosylformylglycinamidine (FGAM) synthase, synthetase domain (COG0046; EC 6.3.5.3): B0W44_RS01905 (WP_228441393.1, 750 aa)
  N(2)-formyl-N(1)-(5-phospho-beta-D-ribosyl)glycinamide + L-glutamine + ATP + H2O = 2-formamido-N(1)-(5-O-phospho-beta-D-ribosyl)acetamidine + L-glutamate + ADP + phosphate + H(+)
- PurL2, Phosphoribosylformylglycinamidine (FGAM) synthase, glutamine amidotransferase domain (COG0047; EC 6.3.5.3): B0W44_RS01900 (WP_077718532.1, 226 aa)
  N(2)-formyl-N(1)-(5-phospho-beta-D-ribosyl)glycinamide + L-glutamine + ATP + H2O = 2-formamido-N(1)-(5-O-phospho-beta-D-ribosyl)acetamidine + L-glutamate + ADP + phosphate + H(+)
- PurS, Phosphoribosylformylglycinamidine (FGAM) synthase, PurS subunit (COG1828; EC 6.3.5.3): B0W44_RS01895 (WP_077718531.1, 84 aa)
  N(2)-formyl-N(1)-(5-phospho-beta-D-ribosyl)glycinamide + L-glutamine + ATP + H2O = 2-formamido-N(1)-(5-O-phospho-beta-D-ribosyl)acetamidine + L-glutamate + ADP + phosphate + H(+)
- PurE, Phosphoribosylcarboxyaminoimidazole (NCAIR) mutase (COG0041; EC 5.4.99.18): B0W44_RS01880 (WP_237087426.1, 170 aa)
  5-carboxyamino-1-(5-phospho-D-ribosyl)imidazole + H(+) = 5-amino-1-(5-phospho-D-ribosyl)imidazole-4-carboxylate
- PurC, Phosphoribosylaminoimidazole-succinocarboxamide (SAICAR) synthase (COG0152; EC 6.3.2.6): B0W44_RS01890 (WP_077718530.1, 239 aa)
  5-amino-1-(5-phospho-D-ribosyl)imidazole-4-carboxylate + L-aspartate + ATP = (2S)-2-[5-amino-1-(5-phospho-beta-D-ribosyl)imidazole-4-carboxamido]succinate + ADP + phosphate + 2 H(+)
- PurB, Adenylosuccinate lyase (COG0015; EC 4.3.2.2): B0W44_RS01885 (WP_077718529.1, 432 aa)
  (1) N(6)-(1,2-dicarboxyethyl)-AMP = fumarate + AMP. (2) (2S)-2-[5-amino-1-(5-phospho-beta-D-ribosyl)imidazole-4-carboxamido]succinate = 5-amino-1-(5-phospho-beta-D-ribosyl)imidazole-4-carboxamide + fumarate
- GuaA1, GMP synthase, glutamine amidotransferase domain (COG0518; EC 6.3.5.2): B0W44_RS01835 (WP_077718524.1, 512 aa)
  XMP + L-glutamine + ATP + H2O = GMP + L-glutamate + AMP + diphosphate + 2 H(+)
- GuaA2, GMP synthase, PP-ATPase domain/subunit (COG0519; EC 6.3.5.2): B0W44_RS01835 (WP_077718524.1, 512 aa)
  XMP + L-glutamine + ATP + H2O = GMP + L-glutamate + AMP + diphosphate + 2 H(+)
Not found in this genome: PurT (COG0027), PurM (COG0150), PurK (COG0026), PurH (COG0138), PurP (COG1759), PurO (COG3363), PurA (COG0104), GuaB (COG0516)
